A KEGG organism pathway
Organism: Diabrotica virgifera virgifera (western corn rootworm) (Eukaryotes > Animals > Insects > Coleoptera)
The steps and any description are KEGG's general ones. This genome's genes are matched to them by orthology.

Reactions:
  Hydrogen selenide => Selenophosphoric acid. ATP + Hydrogen selenide + H2O <=> AMP + Selenophosphoric acid + Orthophosphate (R03595, EC 2.7.9.3). Catalysed by selenide, water dikinase: Sps1 (114347513).
  Selenate => Adenylyl selenate. ATP + Selenate <=> Diphosphate + Adenylyl selenate (R04929, EC 2.7.7.4). Catalysed by 3'-phosphoadenosine 5'-phosphosulfate synthase: 114338143, 126892049.
  Se-Methyl-L-selenocysteine => Methaneselenol. Se-Methyl-L-selenocysteine + H2O <=> Pyruvate + Ammonia + Methaneselenol (R09366, EC 4.4.1.13). Catalysed by kynurenine---oxoglutarate transaminase / cysteine-S-conjugate beta-lyase / glutamine---phenylpyruvate transaminase: 114324373, 114329352, 114330702, 126883451.
  Se-Methyl-L-selenocysteine => Methylselenopyruvate. Se-Methyl-L-selenocysteine + 4-Methylthio-2-oxobutanoic acid <=> Methylselenopyruvate + L-Methionine (R09373, EC 2.6.1.-). Catalysed by kynurenine---oxoglutarate transaminase / cysteine-S-conjugate beta-lyase / glutamine---phenylpyruvate transaminase: 114324373, 114329352, 114330702, 126883451.
  L-Selenocystathionine => Selenohomocysteine. L-Selenocystathionine + H2O <=> Selenohomocysteine + Ammonia + Pyruvate (R04941, EC 4.4.1.13). Catalysed by kynurenine---oxoglutarate transaminase / cysteine-S-conjugate beta-lyase / glutamine---phenylpyruvate transaminase: 114324373, 114329352, 114330702, 126883451.
  L-Selenomethionine => Selenomethionyl-tRNA(Met). ATP + L-Selenomethionine + tRNA(Met) <=> AMP + Diphosphate + Selenomethionyl-tRNA(Met) (R04773, EC 6.1.1.10). Catalysed by methionyl-tRNA synthetase: MetRS (114330128), MetRS-m (114340217).
  Selenite => Hydrogen selenide. Hydrogen selenide + 3 NADP+ + 3 H2O <=> Selenite + 3 NADPH + 5 H+ (R03596, EC 1.8.1.9). Catalysed by thioredoxin reductase (NADPH): Trxr1 (114327638).
  Methylselenic acid => Methaneselenol. 2 NADPH + 2 H+ + Methylselenic acid <=> 2 NADP+ + 2 H2O + Methaneselenol (R09372, EC 1.8.1.9). Catalysed by thioredoxin reductase (NADPH): Trxr1.

The pathway described above: Selenocompound metabolism - Diabrotica virgifera virgifera (western corn rootworm)
KEGG pathway dvv00450
Class: Metabolism > Metabolism of other amino acids
